# Glycerolipid metabolism - Desulfurivibrio alkaliphilus
KEGG pathway dak00561
Organism: Desulfurivibrio alkaliphilus (Prokaryotes > Bacteria > Thermodesulfobacteriota > Desulfurivibrio)
Projected from a reference pathway through KEGG orthologs, so not all of it need apply to this organism.
Class: Metabolism > Lipid metabolism

Reactions
  1-Acyl-sn-glycerol 3-phosphate => Phosphatidate. Phosphatidate + CoA <=> 1-Acyl-sn-glycerol 3-phosphate + Acyl-CoA (R02241, EC 2.3.1.51). Catalysed by 1-acyl-sn-glycerol-3-phosphate acyltransferase: DaAHT2_1132, DaAHT2_0301.
  Acyl phosphate + sn-Glycerol 3-phosphate => 1-Acyl-sn-glycerol 3-phosphate. Acyl phosphate + sn-Glycerol 3-phosphate <=> 1-Acyl-sn-glycerol 3-phosphate + Orthophosphate (R12241, EC 2.3.1.275). Catalysed by acyl phosphate:glycerol-3-phosphate acyltransferase: DaAHT2_2341.
  Acyl-[acyl-carrier protein] => Acyl phosphate. Acyl-[acyl-carrier protein] + Orthophosphate <=> Acyl phosphate + Acyl-carrier protein (R12240, EC 2.3.1.274). Catalysed by phosphate acyltransferase: DaAHT2_1291.
